Organism: Microbacterium testaceum. Proteins placed by automatic annotation (unreviewed entries).

Member: glucose-1-phosphate adenylyltransferase (EC 2.7.7.27). Genes: glgC (DC432_07970, A0A2T7WLQ3), glgC (MTE01_29340, A0A4Y3QPZ7)
  alpha-D-glucose 1-phosphate + ATP + H(+) = ADP-alpha-D-glucose + diphosphate [RHEA:12120]
Member: maltokinase (EC 2.7.1.175). Genes: DC432_04640 (A0A2T7WU21), MTE01_20310 (A0A4Y3QL01)
  D-maltose + ATP = alpha-maltose 1-phosphate + ADP + H(+) [RHEA:31915]
Other members. Genes: glgB (DC432_13630, A0A2T7W2H6), glgB (MTE01_24020, A0A4Y3QNT8)

Pathway: glycogen biosynthesis (glycan biosynthesis) in Microbacterium testaceum.
